One subsystem of EMBL GEMs Acidovorax radicis N35, a genome-scale metabolic model of Acidovorax radicis N35: 3 reactions and 6 genes.
The model file names no subsystems; reactions are grouped by the subsystem or pathway that their identifiers have in BiGG, VMH, KEGG or MetaCyc, so a group may be only a fragment of its pathway.

reaction | equation | compartment | EC | gene rule | PMID
Glycerol-3-phosphate dehydrogenase (FAD) | FAD + Glycerol 3-phosphate -> Dihydroxyacetone phosphate + FADH2 | cytosol | 1.1.99.5 | WP_010465413.1 or WP_010466335.1 | -
Inositol 2-dehydrogenase | Myo-Inositol + NAD+ -> H+ + NADH + 2-Inosose | cytosol | 1.1.1.18 | WP_010461103.1 | -
3-oxoacid CoA-transferase (Succinyl-CoA: acetoacetate) | Acetoacetate + Succinyl-CoA -> Acetoacetyl-CoA + Succinate | cytosol | 2.8.3.5 | WP_010465434.1 or WP_010466909.1 or (WP_010465434.1 and WP_010465436.1) | -

Subsystem: Central Metabolism